A KEGG organism pathway
Organism: Salvelinus sp. IW2-2015 (Arctic char) (Eukaryotes > Animals > Fishes > other Teleostei)
The steps and any description are KEGG's general ones. This genome's genes are matched to them by orthology.

[Genes]
- eif2s2 (111961583): eukaryotic translation initiation factor 2 subunit 2 [K03238]
- 111966259: eukaryotic translation initiation factor 2 subunit 2 [K03238]
- 111969665: eukaryotic translation initiation factor 2 subunit 2 [K03238]
- 111957845: translation initiation factor eIF-2B subunit alpha [K03239]
- eif2b5 (112072206): translation initiation factor eIF-2B subunit epsilon [K03240]
- 111956845: translation initiation factor eIF-2B subunit gamma [K03241]
- 112072459: LOW QUALITY PROTEIN: translation initiation factor eIF-2B subunit delta-like [K03680]
- 111967336: stress-70 protein, mitochondrial [K04043]
- hspd1 (111959885): 60 kDa heat shock protein, mitochondrial [K04077; EC 5.6.1.7]
- 111976826: 60 kDa heat shock protein, mitochondrial [K04077; EC 5.6.1.7]
- hsp90aa1.2 (111954148): heat shock protein HSP 90-alpha [K04079]
- 111954149: heat shock protein HSP 90-alpha 1 [K04079]
- hsp90ab1 (111954578): heat shock protein HSP 90-beta [K04079]
- 111972402: heat shock protein HSP 90-beta [K04079]
- 112069444: heat shock protein HSP 90-alpha-like [K04079]
- 112069445: heat shock protein HSP 90-alpha 1-like [K04079]
- 111957533: cyclic AMP-dependent transcription factor ATF-4 [K04374]
- 111980403: cyclic AMP-dependent transcription factor ATF-4 [K04374]
- 111981084: cyclic AMP-dependent transcription factor ATF-4 isoform X1 [K04374]
- ddit3 (111969676): DNA damage-inducible transcript 3 protein [K04452]
- 111961715: tumor necrosis factor receptor superfamily member 10B [K04722]
- 111963941: tumor necrosis factor receptor superfamily member 10A [K04722]
- 111974358: tumor necrosis factor receptor superfamily member 6-like [K04722]
- hdr (112069851): tumor necrosis factor receptor superfamily member 16-like isoform X1 [K04722]
- 111954331: serine/threonine-protein phosphatase PP1-beta catalytic subunit [K06269; EC 3.1.3.16]
- 111957760: serine/threonine-protein phosphatase PP1-gamma catalytic subunit [K06269; EC 3.1.3.16]
- 111974671: serine/threonine-protein phosphatase PP1-gamma catalytic subunit [K06269; EC 3.1.3.16]
- ppp1cab (111977895): serine/threonine-protein phosphatase alpha-2 isoform [K06269; EC 3.1.3.16]
- ppp1caa (111980195): serine/threonine-protein phosphatase alpha-2 isoform [K06269; EC 3.1.3.16]
- 112068674: serine/threonine-protein phosphatase PP1-beta catalytic subunit-like [K06269; EC 3.1.3.16]
- 112075309: serine/threonine-protein phosphatase alpha-2 isoform-like [K06269; EC 3.1.3.16]
- 112068245: LOW QUALITY PROTEIN: serine/threonine-protein kinase mTOR-like [K07203; EC 2.7.11.1]
- rptor (111982470): regulatory-associated protein of mTOR [K07204]
- 112080951: regulatory associated protein of mTOR [K07204]
- 111953559: glutathione-specific gamma-glutamylcyclotransferase 1 [K07232; EC 4.3.2.7]
- chac1 (111963024): glutathione-specific gamma-glutamylcyclotransferase 1 [K07232; EC 4.3.2.7]
- 111969021: glutathione-specific gamma-glutamylcyclotransferase 1-like [K07232; EC 4.3.2.7]
- 112075959: glutathione-specific gamma-glutamylcyclotransferase 1-like [K07232; EC 4.3.2.7]
- chac2 (112076305): glutathione-specific gamma-glutamylcyclotransferase 2 [K07232; EC 4.3.2.7]
- mlst8 (111967927): target of rapamycin complex subunit LST8 [K08266]
- 111951601: DNA-damage-inducible transcript 4 [K08270]
- ddit4 (112075464): DNA damage-inducible transcript 4 protein [K08270]
- gabarapa (111950885): gamma-aminobutyric acid receptor-associated protein [K08341]
- gabarapl2 (111953112): gamma-aminobutyric acid receptor-associated protein-like 2 [K08341]
- 111954890: gamma-aminobutyric acid receptor-associated protein [K08341]
- 111958903: gamma-aminobutyric acid receptor-associated protein-like 1 [K08341]
- 111960323: gamma-aminobutyric acid receptor-associated protein [K08341]
- 112075337: gamma-aminobutyric acid receptor-associated protein-like 1 [K08341]
- 111975733: LOW QUALITY PROTEIN: lon protease homolog, mitochondrial-like [K08675; EC 3.4.21.53]
- atf3 (111954645): cyclic AMP-dependent transcription factor ATF-3 [K09032]
- 112068147: cyclic AMP-dependent transcription factor ATF-3-like isoform X1 [K09032]
- 111949625: uncharacterized protein LOC111949625 [K09044]
- 111959934: uncharacterized protein LOC111959934 [K09044]
- 111961598: LOW QUALITY PROTEIN: 78 kDa glucose-regulated protein-like [K09490; EC 5.6.1.10]
- 111964030: 78 kDa glucose-regulated protein [K09490; EC 5.6.1.10]
- telo2 (111976966): telomere length regulation protein TEL2 homolog isoform X1 [K11137]
- 112073326: proline-rich AKT1 substrate 1 [K16184]
- 112077631: proline-rich AKT1 substrate 1 [K16184]
- 111967950: eukaryotic translation initiation factor 2-alpha kinase 1 isoform X1 [K16194; EC 2.7.11.1]
- eif2ak1 (111978061): eukaryotic translation initiation factor 2-alpha kinase 1 [K16194; EC 2.7.11.1]
- 112073823: LOW QUALITY PROTEIN: interferon-induced, double-stranded RNA-activated protein kinase-like [K16195; EC 2.7.11.1]
- 111962960: LOW QUALITY PROTEIN: eIF-2-alpha kinase GCN2-like [K16196; EC 2.7.11.1]
- eif2ak4 (111968770): eIF-2-alpha kinase GCN2 isoform X1 [K16196; EC 2.7.11.1]
- 111962119: uncharacterized protein LOC111962119 [K17558]
- 111963564: protein phosphatase 1 regulatory subunit 15B [K17558]
- ppp1r15b (111970338): uncharacterized protein LOC111970338 [K17558]
- 111971780: uncharacterized protein LOC111971780 [K17558]
- 111964864: tribbles homolog 2 [K19518]
- 111970250: tribbles homolog 2 [K19518]
- grb10a (111955894): growth factor receptor-bound protein 10 [K20064]
- 111958062: growth factor receptor-bound protein 10 [K20064]
- 111969876: DEP domain-containing mTOR-interacting protein [K20402]
- tti1 (111976721): TELO2-interacting protein 1 homolog [K20403]
- fgf21 (111977638): fibroblast growth factor 21-like [K22429]
- 111959047: LOW QUALITY PROTEIN: coiled-coil-helix-coiled-coil-helix domain-containing protein 2-like [K22758]
- oma1 (111972277): metalloendopeptidase OMA1, mitochondrial isoform X1 [K23010; EC 3.4.24.-]

Name of this pathway: Integrated stress response (ISR) signaling pathway - Salvelinus sp. IW2-2015 (Arctic char)
KEGG pathway salp04156
Class: Cellular Processes > Cell growth and death
